XMP biosynthesis via salvage pathway in Anaerosphaera aminiphila DSM 21120

Class: Purine metabolism. Proteins placed by automatic annotation (unreviewed entries).

Sub-pathway: XMP from xanthine
Step 1 of 1: xanthine phosphoribosyltransferase (EC 2.4.2.22). Genes: xpt (SAMN02745245_01553, A0A1M5TSJ7)
  XMP + diphosphate = xanthine + 5-phospho-alpha-D-ribose 1-diphosphate [RHEA:10800]
